Gut microbiome atlas model msp_0988: Ubiquinone and other terpenoid-quinone biosynthesis
Organism: unclassified Oscillibacter (metagenomic species pangenome msp_0988)
11 reactions.
The model file names no subsystems; reactions are grouped by the subsystem or pathway that their identifiers have in BiGG, VMH, KEGG or MetaCyc, so a group may be only a fragment of its pathway.

reaction | equation | compartment | EC | gene rule | PMID
rxn00527: L-Tyrosine:2-oxoglutarate aminotransferase | 2-Oxoglutarate + L-Tyrosine <-> L-Glutamate + p-hydroxyphenylpyruvate | cytosol | 2.6.1.1, 2.6.1.1, 2.6.1.9, 2.6.1.5, 2.6.1.57, 2.6.1.9 | - | -
rxn03393: Octaprenyl-hydroxybenzoate decarboxylase | H+ + 3-Octaprenyl-4-hydroxybenzoate -> CO2 + 2-Octaprenylphenol | cytosol | 4.1.1.- | - | -
rxn03395: 2-octaprenyl-6-hydroxyphenol methylase | S-Adenosyl-L-methionine + 2-Octaprenyl-6-hydroxyphenol -> S-Adenosyl-homocysteine + H+ + 2-Octaprenyl-6-methoxyphenol | cytosol | 2.1.1.64 | - | -
rxn11946: 3-demethylubiquinone-9 3-o-methyltransferase | S-Adenosyl-L-methionine + 2-Octaprenyl-3-methyl-5-hydroxy-6-methoxy-1,4-benzoquinone <-> S-Adenosyl-homocysteine + Ubiquinone-8 | cytosol | 2.1.1.64 | - | -
rxn14029: S-adenosyl-L-methionine:3-polyprenylcatechol 1-O-methyltransferase | S-Adenosyl-L-methionine + 3-Polyprenylcatechol <-> S-Adenosyl-homocysteine + 2-Polyprenyl-6-methoxyphenol | cytosol | 2.1.1.- | - | -
rxn03397 | S-Adenosyl-L-methionine + 2-Octaprenyl-6-methoxy-1,4-benzoquinone -> S-Adenosyl-homocysteine + H+ + 2-Octaprenyl-3-methyl-6-methoxy-1,4-benzoquinone | cytosol | 2.1.1.- | - | -
rxn04674 | S-Adenosyl-L-methionine + Demethylphylloquinone -> S-Adenosyl-homocysteine + H+ + Vitamin K1 | cytosol | 2.1.1.- | - | -
rxn06831: s-adenosylmethione:2-demethylmenaquinol methyltransferase | S-Adenosyl-L-methionine + H+ + 2dmmq7 -> S-Adenosyl-homocysteine + mql7 | cytosol | 2.1.1.- | - | -
rxn07332 | S-Adenosyl-L-methionine + 2-Methyl-6-phytylquinol -> S-Adenosyl-homocysteine + H+ + 2,3-Dimethyl-5-phytylquinol | cytosol | 2.1.1.-, 2.1.1.295 | - | -
rxn11642 | CO2 + 2-Polyprenylphenol <-> H+ + 4-Hydroxy-3-polyprenylbenzoate | cytosol | 4.1.1.- | - | -
rxn11702: 2-succinyl-5-enolpyruvyl-6-hydroxy-3-cyclohexene-1-carboxylate | 2-Oxoglutarate + H+ + Isochorismate -> CO2 + 2-Succinyl-5-enolpyruvyl-6-hydroxy-3-cyclohexene-1-carboxylate | cytosol | 2.2.1.9 | - | -